One subsystem of Gut microbiome atlas model msp_0251, a genome-scale metabolic model of unclassified Prevotella (metagenomic species pangenome msp_0251): 10 reactions.
The model file names no subsystems; reactions are grouped by the subsystem or pathway that their identifiers have in BiGG, VMH, KEGG or MetaCyc, so a group may be only a fragment of its pathway.

1. Oxalosuccinate:NADP+ oxidoreductase (decarboxylating), EC 1.1.1.42
   H+ + Oxalosuccinate → CO2 + 2-Oxoglutarate  (cytosol)

2. 2-oxoglutarate:ferredoxin oxidoreductase (decarboxylating), EC 1.2.7.3
   CoA + 2-Oxoglutarate + 2 Oxidizedferredoxin → CO2 + 2 H+ + Succinyl-CoA + 2 Reducedferredoxin  (cytosol)

3. (S)-malate:NAD+ oxidoreductase, EC 1.1.1.37
   NAD + L-Malate ⇌ NADH + Oxaloacetate + H+  (cytosol)

4. Pyruvate:carbon-dioxide ligase (ADP-forming), EC 6.4.1.1
   ATP + Pyruvate + H2CO3 ⇌ ADP + Phosphate + Oxaloacetate + H+  (cytosol)

5. Citrate oxaloacetate-lyase ((pro-3S)-CH2COO- -> acetyl-CoA), EC 2.3.3.1, 2.3.3.3, 4.1.3.7
   H2O + Acetyl-CoA + Oxaloacetate → CoA + H+ + Citrate  (cytosol)

6. citrate hydro-lyase, EC 4.2.1.3, 4.2.1.4
   Citrate ⇌ H2O + cis-Aconitate  (cytosol)

7. isocitrate hydro-lyase, EC 4.2.1.3
   Isocitrate ⇌ H2O + cis-Aconitate  (cytosol)

8. (S)-Malate hydro-lyase, EC 4.2.1.2
   L-Malate ⇌ H2O + Fumarate  (cytosol)

9. Succinate:ubiquinone oxidoreductase, EC 1.3.5.1
   Succinate + Q ⇌ Fumarate + QH2  (cytosol)

10. Isocitrate:NADP+ oxidoreductase (decarboxylating), EC 1.1.1.42
   NADPH + H+ + Oxalosuccinate → NADP + Isocitrate  (cytosol)

Subsystem: Citrate cycle (TCA cycle)